MapMan bin: Vesicle trafficking > retrograde trafficking > protein cargo receptor activities > membrane protein cargo receptor (RER1)
Species: Chenopodium quinoa
Database: MapMan bin assignment (MapMan store resource 546)
Identifier: 22.2.2.5
Parent bin: Vesicle trafficking > retrograde trafficking > protein cargo receptor activities

Genes assigned to this bin (6):
aur62003928-ra aur62004077-ra aur62011301-ra aur62016756-ra aur62016757-ra aur62038243-ra
